A KEGG organism pathway
Organism: Cajanus cajan (pigeon pea) (Eukaryotes > Plants > Eudicots > Pea family)
Derived from the reference map by orthology, which does not show that the pathway is active here.

Reactions:
- Paragloboside => IV4Gala-nLc4-Cer. UDP-D-galactose + Paragloboside <=> UDP + IV4Gala-nLc4-Cer (R11375, EC 2.4.1.228). Catalysed by lactosylceramide 4-alpha-galactosyltransferase: 109788418, 109791649, 109804301.

Name of this pathway: Glycosphingolipid biosynthesis - lacto and neolacto series - Cajanus cajan (pigeon pea)
KEGG pathway ccaj00601
Class: Metabolism > Glycan biosynthesis and metabolism
